A KEGG organism pathway
Organism: Dermatophagoides farinae (American house dust mite) (Eukaryotes > Animals > other Arthropods > Chelicerates)
The steps and any description are KEGG's general ones. This genome's genes are matched to them by orthology.

[Reaction sequence 1]
Step 1: alpha-D-Glucose => alpha-D-Glucose 6-phosphate. ATP + alpha-D-Glucose <=> ADP + alpha-D-Glucose 6-phosphate (R01786, EC 2.7.1.1). Catalysed by hexokinase: 124498523. Alternatively: alpha-D-Glucose + ADP <=> alpha-D-Glucose 6-phosphate + AMP (R09085, EC 2.7.1.147). Catalysed by ADP-dependent glucokinase: 124492936.
Step 2: alpha-D-Glucose 6-phosphate <=> D-Fructose 6-phosphate (R13199, EC 5.3.1.9). Catalysed by glucose-6-phosphate isomerase: Pgi (124490141).
Step 3: D-Fructose 6-phosphate => D-Fructose 1,6-bisphosphate. ATP + D-Fructose 6-phosphate <=> ADP + D-Fructose 1,6-bisphosphate (R00756, EC 2.7.1.11). Catalysed by 6-phosphofructokinase 1: 124490608, Pfk (124491280).
Step 4: D-Fructose 1,6-bisphosphate <=> Glycerone phosphate + D-Glyceraldehyde 3-phosphate (R01068, EC 4.1.2.13). Catalysed by fructose-bisphosphate aldolase, class I: 124497314, Ald1 (124499704).
Step 5: Glycerone phosphate <=> D-Glyceraldehyde 3-phosphate. D-Glyceraldehyde 3-phosphate <=> Glycerone phosphate (R01015, EC 5.3.1.1). Catalysed by triosephosphate isomerase (TIM): Tpi (124491625).
Step 6: D-Glyceraldehyde 3-phosphate <=> 3-Phospho-D-glyceroyl phosphate. D-Glyceraldehyde 3-phosphate + Orthophosphate + NAD+ <=> 3-Phospho-D-glyceroyl phosphate + NADH + H+ (R01061, EC 1.2.1.12). Catalysed by glyceraldehyde 3-phosphate dehydrogenase (phosphorylating): 124493536.
Step 7: 3-Phospho-D-glyceroyl phosphate <=> 3-Phospho-D-glycerate. ATP + 3-Phospho-D-glycerate <=> ADP + 3-Phospho-D-glyceroyl phosphate (R01512, EC 2.7.2.3). Catalysed by phosphoglycerate kinase: Pgk (124491441).
Step 8: 3-Phospho-D-glycerate <=> 2-Phospho-D-glycerate. 2-Phospho-D-glycerate <=> 3-Phospho-D-glycerate (R01518, EC 5.4.2.12). Catalysed by 2,3-bisphosphoglycerate-independent phosphoglycerate mutase: 124496201.
Step 9: 2-Phospho-D-glycerate <=> Phosphoenolpyruvate. 2-Phospho-D-glycerate <=> Phosphoenolpyruvate + H2O (R00658, EC 4.2.1.11). Catalysed by enolase 1/2/3: Eno (124494560).
Step 10: Phosphoenolpyruvate => Pyruvate. ATP + Pyruvate <=> ADP + Phosphoenolpyruvate (R00200, EC 2.7.1.40). Catalysed by pyruvate kinase: 124496312, 124492075, 124494495.

[Reaction sequence 2]
Step 1: Oxaloacetate => Phosphoenolpyruvate. GTP + Oxaloacetate <=> GDP + Phosphoenolpyruvate + CO2 (R00431, EC 4.1.1.32). Catalysed by phosphoenolpyruvate carboxykinase (GTP): 124498473. Alternatively: ITP + Oxaloacetate <=> IDP + Phosphoenolpyruvate + CO2 (R00726, EC 4.1.1.32). Catalysed by phosphoenolpyruvate carboxykinase (GTP): 124498473.
Step 2: Phosphoenolpyruvate <=> 2-Phospho-D-glycerate. Reaction R00658 (Eno), as in step 9 of reaction sequence 1.
Step 3: 2-Phospho-D-glycerate <=> 3-Phospho-D-glycerate. Reaction R01518 (124496201), as in step 8 of reaction sequence 1.
Step 4: 3-Phospho-D-glycerate <=> 3-Phospho-D-glyceroyl phosphate. Reaction R01512 (Pgk), as in step 7 of reaction sequence 1.
Step 5: 3-Phospho-D-glyceroyl phosphate <=> D-Glyceraldehyde 3-phosphate. Reaction R01061 (124493536), as in step 6 of reaction sequence 1.
Step 6: D-Glyceraldehyde 3-phosphate <=> Glycerone phosphate. Reaction R01015 (Tpi), as in step 5 of reaction sequence 1.
Step 7: Glycerone phosphate + D-Glyceraldehyde 3-phosphate <=> D-Fructose 1,6-bisphosphate. Reaction R01068 (124497314, Ald1), as in step 4 of reaction sequence 1.
Step 8: D-Fructose 1,6-bisphosphate => D-Fructose 6-phosphate. D-Fructose 1,6-bisphosphate + H2O <=> D-Fructose 6-phosphate + Orthophosphate (R00762, EC 3.1.3.11). Catalysed by fructose-1,6-bisphosphatase I: fbp (124493822).

[Reaction sequence 3]
Step 1: Pyruvate + Thiamin diphosphate => 2-(alpha-Hydroxyethyl)thiamine diphosphate. Pyruvate + Thiamin diphosphate <=> 2-(alpha-Hydroxyethyl)thiamine diphosphate + CO2 (R00014, EC 1.2.4.1). Catalysed by pyruvate dehydrogenase E1 component subunit alpha: 124490885, 124493782; pyruvate dehydrogenase E1 component subunit beta: Pdhb (124499893).
Step 2: 2-(alpha-Hydroxyethyl)thiamine diphosphate + Enzyme N6-(lipoyl)lysine <=> [Dihydrolipoyllysine-residue acetyltransferase] S-acetyldihydrolipoyllysine + Thiamin diphosphate (R03270, EC 1.2.4.1). Catalysed by pyruvate dehydrogenase E1 component subunit alpha: 124490885, 124493782; pyruvate dehydrogenase E1 component subunit beta: Pdhb.
Step 3: [Dihydrolipoyllysine-residue acetyltransferase] S-acetyldihydrolipoyllysine <=> Acetyl-CoA + Enzyme N6-(dihydrolipoyl)lysine. Acetyl-CoA + Enzyme N6-(dihydrolipoyl)lysine <=> CoA + [Dihydrolipoyllysine-residue acetyltransferase] S-acetyldihydrolipoyllysine (R02569, EC 2.3.1.12). Catalysed by pyruvate dehydrogenase E2 component (dihydrolipoyllysine-residue acetyltransferase): muc (124492132).
* Alternative to steps 1-3: Pyruvate => Acetyl-CoA. Pyruvate + CoA + NAD+ <=> Acetyl-CoA + CO2 + NADH + H+ (R00209, EC 1.2.1.104). Catalysed by pyruvate dehydrogenase E1 component subunit alpha: 124490885, 124493782; pyruvate dehydrogenase E1 component subunit beta: Pdhb; dihydrolipoyl dehydrogenase: 124494237; pyruvate dehydrogenase E2 component (dihydrolipoyllysine-residue acetyltransferase): muc.
Step 4: Enzyme N6-(dihydrolipoyl)lysine <=> Enzyme N6-(lipoyl)lysine. Enzyme N6-(dihydrolipoyl)lysine + NAD+ <=> Enzyme N6-(lipoyl)lysine + NADH + H+ (R07618, EC 1.8.1.4). Catalysed by dihydrolipoyl dehydrogenase: 124494237.

[Further reactions]
* alpha-D-Glucose <=> beta-D-Glucose (R01602, EC 5.1.3.3). Catalysed by aldose 1-epimerase: 124490012.
* beta-D-Glucose => beta-D-Glucose 6-phosphate. ATP + beta-D-Glucose <=> ADP + beta-D-Glucose 6-phosphate (R01600, EC 2.7.1.1). Catalysed by hexokinase: 124498523.
* beta-D-Glucose <=> beta-D-Glucose 6-phosphate. beta-D-Glucose + ADP <=> beta-D-Glucose 6-phosphate + AMP (R09086, EC 2.7.1.147). Catalysed by ADP-dependent glucokinase: 124492936.
* alpha-D-Glucose 6-phosphate <=> beta-D-Glucose 6-phosphate (R02739, EC 5.3.1.9). Catalysed by glucose-6-phosphate isomerase: Pgi.
* alpha-D-Glucose 6-phosphate <=> beta-D-Fructose 6-phosphate (R02740, EC 5.3.1.9). Catalysed by glucose-6-phosphate isomerase: Pgi.
* 2,3-Bisphospho-D-glycerate => 2-Phospho-D-glycerate. 2,3-Bisphospho-D-glycerate + H2O <=> 2-Phospho-D-glycerate + Orthophosphate (R09532, EC 3.1.3.80). Catalysed by multiple inositol-polyphosphate phosphatase / 2,3-bisphosphoglycerate 3-phosphatase: Mipp1 (124498849).
* Acetate => Acetyl-CoA. ATP + Acetate + CoA <=> AMP + Diphosphate + Acetyl-CoA (R00235, EC 6.2.1.1). Catalysed by acetyl-CoA synthetase: 124498661, 124498672, AcCoAS (124493483).
* Acetaldehyde <=> Acetate. Acetaldehyde + NAD+ + H2O <=> Acetate + NADH + H+ (R00710, EC 1.2.1.3). Catalysed by aldehyde dehydrogenase (NAD+): 124497378, 124497727, 124492962; aldehyde dehydrogenase family 7 member A1: Aldh7A1 (124490216).
* Acetaldehyde <=> Acetate. Acetaldehyde + NADP+ + H2O <=> Acetate + NADPH + H+ (R00711, EC 1.2.1.5). Catalysed by aldehyde dehydrogenase (NAD(P)+): 124495804, 124497638, 124494503.
* Ethanol <=> Acetaldehyde. Ethanol + NAD+ <=> Acetaldehyde + NADH + H+ (R00754, EC 1.1.1.1). Catalysed by S-(hydroxymethyl)glutathione dehydrogenase / alcohol dehydrogenase: Fdh (124489777), 124498502; alcohol dehydrogenase 1/7: 124498503, 124498575.
* D-Glucose 1-phosphate <=> alpha-D-Glucose 6-phosphate (R00959, EC 5.4.2.2). Catalysed by phosphoglucomutase: Pgm1 (124490790); phosphoglucomutase / phosphopentomutase: Pgm2a (124491442).

[Compounds on the reference map, across all species]
Pyruvate; Acetyl-CoA; D-Glucose; Acetate; Oxaloacetate; Thiamin diphosphate; Phosphoenolpyruvate; Acetaldehyde; D-Fructose 6-phosphate; D-Glucose 1-phosphate; Glycerone phosphate; D-Glyceraldehyde 3-phosphate; (S)-Lactate; 3-Phospho-D-glycerate; beta-D-Glucose; 3-Phospho-D-glyceroyl phosphate; alpha-D-Glucose; D-Fructose 1,6-bisphosphate; Ethanol; 2-Phospho-D-glycerate; alpha-D-Glucose 6-phosphate; 2,3-Bisphospho-D-glycerate; beta-D-Glucose 6-phosphate; Salicin; 2-(alpha-Hydroxyethyl)thiamine diphosphate; Arbutin; Arbutin 6-phosphate; Salicin 6-phosphate; Enzyme N6-(lipoyl)lysine; Enzyme N6-(dihydrolipoyl)lysine; [Dihydrolipoyllysine-residue acetyltransferase] S-acetyldihydrolipoyllysine

Name of this pathway: Glycolysis / Gluconeogenesis - Dermatophagoides farinae (American house dust mite)
KEGG pathway dfr00010
Class: Metabolism > Carbohydrate metabolism

Glycolysis is the process of converting glucose into pyruvate and generating small amounts of ATP (energy) and NADH (reducing power). It is a central pathway that produces important precursor metabolites: six-carbon compounds of glucose-6P and fructose-6P and three-carbon compounds of glycerone-P, glyceraldehyde-3P, glycerate-3P, phosphoenolpyruvate, and pyruvate. Acetyl-CoA, another important precursor metabolite, is produced by oxidative decarboxylation of pyruvate. When the enzyme genes of this pathway are examined in completely sequenced genomes, the reaction steps of three-carbon compounds from glycerone-P to pyruvate form a conserved core module, which is found in almost all organisms and which sometimes contains operon structures in bacterial genomes. Gluconeogenesis is a synthesis pathway of glucose from noncarbohydrate precursors. It is essentially a reversal of glycolysis with minor variations of alternative paths.

[Modules complete in this genome]
* Glycolysis, core module involving three-carbon compounds (M00002)
* Gluconeogenesis, oxaloacetate => fructose-6P (M00003)
* Glycolysis (Embden-Meyerhof pathway), glucose => pyruvate (M00001)
* Pyruvate oxidation, pyruvate => acetyl-CoA (M00307)

[Related pathways]
* Citrate cycle (TCA cycle); Pentose phosphate pathway; Starch and sucrose metabolism; Pyruvate metabolism; Propanoate metabolism
